Organism: Faecalibaculum rodentium. Proteins placed by automatic annotation (unreviewed entries).

Sub-pathway: D-glyceraldehyde 3-phosphate and acetaldehyde from 2-deoxy-alpha-D-ribose 1-phosphate
Step 2 of 2: deoxyribose-phosphate aldolase (EC 4.1.2.4). Genes: deoC (AALO17_13570, A0A140DV14), deoC (AALO17_16310, A0A140DVT8)
  2-deoxy-D-ribose 5-phosphate = D-glyceraldehyde 3-phosphate + acetaldehyde [RHEA:12821]

Pathway: 2-deoxy-D-ribose 1-phosphate degradation (carbohydrate degradation) in Faecalibaculum rodentium.
